TRNA-queuosine biosynthesis in Arcicella rosea

Class: tRNA modification. Proteins placed by automatic annotation (unreviewed entries).

Member: tRNA-guanosine(34) preQ1 transglycosylase (EC 2.4.2.29). Genes: tgt (HNP25_003811, A0A841EXU9)
  7-aminomethyl-7-carbaguanine + guanosine(34) in tRNA = 7-aminomethyl-7-carbaguanosine(34) in tRNA + guanine [RHEA:24104]
Member: S-adenosylmethionine:tRNA ribosyltransferase-isomerase (EC 2.4.99.17). Genes: queA (HNP25_000962, A0A841EPV7), queA (HNP25_004255, A0A841F1B0)
  7-aminomethyl-7-carbaguanosine(34) in tRNA + S-adenosyl-L-methionine = epoxyqueuosine(34) in tRNA + adenine + L-methionine + 2 H(+) [RHEA:32155]
Member: epoxyqueuosine reductase (EC 1.17.99.6). Genes: queG (HNP25_000996, A0A841EJF2)
  epoxyqueuosine(34) in tRNA + AH2 = queuosine(34) in tRNA + A + H2O [RHEA:32159]
